Hexose metabolism in Hymenobacter metallilatus

Class: Carbohydrate metabolism. Proteins placed by automatic annotation (unreviewed entries).

Member: aldose 1-epimerase (EC 5.1.3.3). Genes: EI290_08210 (A0A3R9NGY9), EI290_11215 (A0A428JKT0)
  alpha-D-glucose = beta-D-glucose [RHEA:10264]
